# Prickle2
Organism: Mus musculus (translated from human by orthology)
Identifier: Q80Y24
Protein name: Prickle-like protein 2

Regulation collected from pathway and interaction resources:
1. Ar (Androgen receptor) regulates transcription of Prickle2 [HTRIdb; PMID 20610535]
2. Esr1 (Estrogen receptor) regulates transcription of Prickle2 [HTRIdb, PAZAR, ReMap, DoRothEA confidence B; PMID 18414489]
3. Foxa1 (Hepatocyte nuclear factor 3-alpha) regulates transcription of Prickle2 [PAZAR, ReMap, DoRothEA confidence B; PMID 21572391]